Organism: Gallibacterium salpingitidis. Proteins placed by automatic annotation (unreviewed entries).

Sub-pathway: L-threonine from L-aspartate
Step 1 of 5: aspartate kinase (EC 2.7.2.4). Genes: QS62_02440 (A0A1A7Q9F2)
  L-aspartate + ATP = 4-phospho-L-aspartate + ADP [RHEA:23776]
Step 1 of 5: aspartate kinase (EC 2.7.2.4); homoserine dehydrogenase (EC 1.1.1.3). Genes: metL (QS62_10315, A0A1A7NQ56), thrA (QS62_05800, A0A1A7NZ03)
  L-aspartate + ATP = 4-phospho-L-aspartate + ADP [RHEA:23776]
  L-homoserine + NAD(+) = L-aspartate 4-semialdehyde + NADH + H(+) [RHEA:15757]
  L-homoserine + NADP(+) = L-aspartate 4-semialdehyde + NADPH + H(+) [RHEA:15761]
Step 2 of 5: aspartate-semialdehyde dehydrogenase (EC 1.2.1.11). Genes: asd (QS62_04975, A0A1A7Q946)
  L-aspartate 4-semialdehyde + phosphate + NADP(+) = 4-phospho-L-aspartate + NADPH + H(+) [RHEA:24284]
Step 4 of 5: homoserine kinase (EC 2.7.1.39). Genes: thrB (QS62_05805, A0A1A7NWZ6)
  L-homoserine + ATP = O-phospho-L-homoserine + ADP + H(+) [RHEA:13985]
Step 5 of 5: threonine synthase (EC 4.2.3.1). Genes: QS62_05810 (A0A1A7NYE5)
  O-phospho-L-homoserine + H2O = L-threonine + phosphate [RHEA:10840]

Pathway: L-threonine biosynthesis (amino-acid biosynthesis) in Gallibacterium salpingitidis.
